Transport, Outer Membrane in Sporomusa ovata DSM 2662
Subsystem of EMBL GEMs Sporomusa ovata DSM 2662, a genome-scale metabolic model of Sporomusa ovata DSM 2662. It holds 26 reactions and 11 genes.
The model file names no subsystems; reactions are grouped by the subsystem or pathway that their identifiers have in BiGG, VMH, KEGG or MetaCyc, so a group may be only a fragment of its pathway.

- 1,3-Propanediol [extracellular space] <-> 1,3-Propanediol [periplasm]. 1,3-propanediol transporter via diffusion (extracellular to periplasm), no gene assigned.
- 2-Dehydro-D-gluconate [extracellular space] <-> 2-Dehydro-D-gluconate [periplasm]. Ketogluconate transport via diffusion  extracellular to periplasm, no gene assigned.
- 3,4-Dihydroxybenzoate [extracellular space] <-> 3,4-Dihydroxybenzoate [periplasm]. 3,4DHBZt2, no gene assigned.
- 3-Methylbutanoic acid [extracellular space] <-> 3-Methylbutanoic acid [periplasm]. 3-methylbutanoic acid transport via diffusion (extracellular to periplasm), encoded by WP_021166934.1.
- 4-Hydroxybenzaldehyde [extracellular space] <-> 4-Hydroxybenzaldehyde [periplasm]. 4-hydroxybenzaldehyde transport via diffusion (extracellular to periplasm), encoded by WP_021166934.1.
- 4-Hydroxybenzoate [extracellular space] <-> 4-Hydroxybenzoate [periplasm]. 4-Hydroxybenzoate transport (extracellular), encoded by WP_021166934.1.
- Arsenate [extracellular space] <-> Arsenate [periplasm]. Arsenate transporter (extracellular to periplasm), encoded by WP_021166934.1.
- Butanol [extracellular space] <-> Butanol [periplasm]. Butanol transport via diffusion (extracellular to periplasm), encoded by WP_021166934.1.
- Benzoate [extracellular space] <-> Benzoate [periplasm]. Benzoate transport via diffusion (extracellular to periplasm), encoded by WP_021166934.1.
- Chloramphenicol [periplasm] + H+ [periplasm] -> H+ [cytosol] + Chloramphenicol [extracellular space]. Chloramphenicol transport via TolC system, encoded by (WP_021166594.1 and WP_021168931.1 and WP_081658517.1) or (WP_021167813.1 and WP_021168931.1 and WP_081658517.1) or (WP_021167813.1 and WP_021169329.1 and WP_081658517.1).
- Doxorubicin [periplasm] + H+ [periplasm] -> H+ [cytosol] + Doxorubicin [extracellular space]. Doxorubicin transport via TolC system, encoded by (WP_021166594.1 and WP_021168931.1 and WP_081658517.1) or (WP_021167813.1 and WP_021168931.1 and WP_081658517.1) or (WP_021167813.1 and WP_021169329.1 and WP_081658517.1).
- Fe-enterobactin [extracellular space] + H+ [periplasm] -> H+ [cytosol] + Fe-enterobactin [periplasm]. Fe-enterobactin transport via ton system (extracellular), encoded by WP_021168018.1 and WP_021170438.1 and WP_021170683.1 and WP_081658458.1.
- Fusidic acid [periplasm] + H+ [periplasm] -> H+ [cytosol] + Fusidic acid [extracellular space]. Fusidic acid transport via TolC system, encoded by (WP_021166594.1 and WP_021168931.1 and WP_081658517.1) or (WP_021167813.1 and WP_021168931.1 and WP_081658517.1) or (WP_021167813.1 and WP_021169329.1 and WP_081658517.1).
- Guanine [extracellular space] <-> Guanine [periplasm]. Guanine transport via diffusion (extracellular to periplasm), encoded by WP_021166934.1.
- 4-Hydroxyphenylacetate [extracellular space] <-> 4-Hydroxyphenylacetate [periplasm]. 4-hydroxyphenylacetate transport via diffusion (extracellular to periplasm), encoded by WP_021169295.1.
- KDO(2)-lipid IV(A) [periplasm] -> KDO(2)-lipid IV(A) [extracellular space]. KDO(2)-lipid IV A transport via vector (periplasm to extracellular), no gene assigned.
- H+ [periplasm] + Minocycline [periplasm] -> H+ [cytosol] + Minocycline [extracellular space]. Minocycline transport via TolC system, encoded by (WP_021166594.1 and WP_021168931.1 and WP_081658517.1) or (WP_021167813.1 and WP_021168931.1 and WP_081658517.1) or (WP_021167813.1 and WP_021169329.1 and WP_081658517.1).
- Oxalate [extracellular space] <-> Oxalate [periplasm]. Oxalate:Formate antiporter (extracellular to periplasm), encoded by WP_021166934.1.
- Protoheme [periplasm] -> Protoheme [extracellular space]. Protoheme transport irreversible out via diffusion (periplasm to extracellular), no gene assigned.
- Toluene [extracellular space] <-> Toluene [periplasm]. Toluene  outer membrane porin transport, encoded by WP_021166934.1.
- H+ [periplasm] + Tetracycline [periplasm] -> H+ [cytosol] + Tetracycline [extracellular space]. Tetracycline transport via TolC system, encoded by (WP_021166594.1 and WP_021168931.1 and WP_081658517.1) or (WP_021167813.1 and WP_021168931.1 and WP_081658517.1) or (WP_021167813.1 and WP_021169329.1 and WP_081658517.1).
- Uridine [extracellular space] <-> Uridine [periplasm]. Uridine transport via diffusion (extracellular to periplasm), no gene assigned.
- Novobiocin [extracellular space] <-> Novobiocin [periplasm]. Novobiocin transport via diffusion (extracellular to periplasm), spontaneous (no gene).
- H+ [periplasm] + Novobiocin [periplasm] -> H+ [cytosol] + Novobiocin [extracellular space]. Novobiocin transport via TolC system, encoded by (WP_021166594.1 and WP_021168931.1 and WP_081658517.1) or (WP_021167813.1 and WP_021168931.1 and WP_081658517.1) or (WP_021167813.1 and WP_021169329.1 and WP_081658517.1).
- Rifampin [extracellular space] <-> Rifampin [periplasm]. Rifampin transport via diffusion (extracellular to periplasm), spontaneous (no gene).
- H+ [periplasm] + Rifampin [periplasm] -> H+ [cytosol] + Rifampin [extracellular space]. Rifampin transport via TolC system, encoded by (WP_021166594.1 and WP_021168931.1 and WP_081658517.1) or (WP_021167813.1 and WP_021168931.1 and WP_081658517.1) or (WP_021167813.1 and WP_021169329.1 and WP_081658517.1).